Organism: Roseiconus nitratireducens. Proteins placed by automatic annotation (unreviewed entries).

Member: phosphatidylglycerol--prolipoprotein diacylglyceryl transferase (EC 2.5.1.145). Genes: lgt (FYK55_11955, A0A5M6D8L5)
  L-cysteinyl-[prolipoprotein] + a 1,2-diacyl-sn-glycero-3-phospho-(1'-sn-glycerol) = an S-1,2-diacyl-sn-glyceryl-L-cysteinyl-[prolipoprotein] + sn-glycerol 1-phosphate + H(+) [RHEA:56712]

Pathway: lipoprotein biosynthesis (diacylglyceryl transfer) (protein modification) in Roseiconus nitratireducens.
